Glycine, serine, alanine, and threonine metabolism in Proteiniborus ethanoligenes DSM 21650
Subsystem of EMBL GEMs Proteiniborus ethanoligenes DSM 21650, a genome-scale metabolic model of Proteiniborus ethanoligenes DSM 21650. It holds 3 reactions and 2 genes.
The model file names no subsystems; reactions are grouped by the subsystem or pathway that their identifiers have in BiGG, VMH, KEGG or MetaCyc, so a group may be only a fragment of its pathway.

1. HSDx, EC 1.1.1.3
   L-Homoserine + NAD+ <-> L-Aspartate 4-semialdehyde + H+ + NADH  (cytosol)
   Genes: WP_091731427.1

2. L-allo-Threonine Aldolase (THRA2i), EC 4.1.2.5
   L-Allo-threonine -> Acetaldehyde + Glycine  (cytosol)
   Genes: WP_091730088.1

3. Threonine aldolase (THRAi), EC 4.1.2.5
   L-Threonine -> Acetaldehyde + Glycine  (cytosol)
   Genes: WP_091730088.1

Genes: WP_091731427.1, WP_091730088.1